A KEGG organism pathway
Organism: Hujiaoplasma nucleasis (Prokaryotes > Bacteria > Mycoplasmatota > Hujiaoplasma)
The steps and any description are KEGG's general ones. This genome's genes are matched to them by orthology.

[Reactions]
di-trans,poly-cis-Undecaprenyl diphosphate => di-trans,poly-cis-Undecaprenyl phosphate. di-trans,poly-cis-Undecaprenyl diphosphate + H2O <=> di-trans,poly-cis-Undecaprenyl phosphate + Orthophosphate (R05627, EC 3.6.1.27). Catalysed by undecaprenyl-diphosphatase: HF295_07490, HF295_07495.
Phosphatidylglycerol + Glc2-DAG => GroP-Glc2DAG. Phosphatidylglycerol + Glc2-DAG <=> 1,2-Diacyl-sn-glycerol + GroP-Glc2DAG (R12900, EC 2.7.8.20). Catalysed by lipoteichoic acid synthase: HF295_02430, HF295_03275, HF295_04890.
Phosphatidylglycerol + GroP-Glc2DAG => Polyglycerolphosphate lipoteichoic acid. n Phosphatidylglycerol + GroP-Glc2DAG <=> n 1,2-Diacyl-sn-glycerol + Polyglycerolphosphate lipoteichoic acid (R12901). Catalysed by lipoteichoic acid synthase: HF295_02430, HF295_03275, HF295_04890.
Phosphatidylglycerol + GroP-Gal-Glc-DAG => Polyglycerolphosphate lipoteichoic acid. n Phosphatidylglycerol + GroP-Gal-Glc-DAG <=> n 1,2-Diacyl-sn-glycerol + Polyglycerolphosphate lipoteichoic acid (R12813). Catalysed by lipoteichoic acid synthase: HF295_02430, HF295_03275, HF295_04890.

This pathway is Teichoic acid biosynthesis - Hujiaoplasma nucleasis.
KEGG pathway tbk00552
Class: Metabolism > Glycan biosynthesis and metabolism
